Protein modification > S-nitrosylation
Durio zibethinus, MapMan bin assignment (PLAZA 5.0)

Identifier: 18.7
Parent bin: Protein modification
Child terms with annotated genes: Protein modification > S-nitrosylation > S-nitrosoglutathione reductase (GSNOR) (2); Protein modification > S-nitrosylation > protein-S-nitrosothiol reductase (TRX5) (5)

Protein modification > S-nitrosylation > S-nitrosoglutathione reductase (GSNOR) (2):
- Duzib133G0267
- Duzib138G1008

Protein modification > S-nitrosylation > protein-S-nitrosothiol reductase (TRX5) (5):
Duzib041G0550, Duzib093G0851, Duzib116G0134, Duzib147G0827, Duzib187G0845
